# Propanoate metabolism - Legionella hackeliae
KEGG pathway lha00640
Organism: Legionella hackeliae (Prokaryotes > Bacteria > other Gammaproteobacteria > Legionella)
Genes are placed on KEGG's reference pathway by orthology. The organism may not use every step.
Class: Metabolism > Carbohydrate metabolism

## Reactions
* Propenoyl-CoA <=> 3-Hydroxypropionyl-CoA. 3-Hydroxypropionyl-CoA <=> Propenoyl-CoA + H2O (R03045, EC 4.2.1.17). Catalysed by 3-hydroxyacyl-CoA dehydrogenase / enoyl-CoA hydratase / 3-hydroxybutyryl-CoA epimerase: yfcX (LHA_1544).
* 3-Oxopropanoate => Acetyl-CoA. 3-Oxopropanoate + CoA + NAD+ <=> Acetyl-CoA + CO2 + NADH + H+ (R00705, EC 1.2.1.18, 1.2.1.27). Catalysed by malonate-semialdehyde dehydrogenase (acetylating) / methylmalonate-semialdehyde dehydrogenase: iolA (LHA_0281).
* 3-Oxopropanoate => Acetyl-CoA. 3-Oxopropanoate + CoA + NADP+ <=> Acetyl-CoA + CO2 + NADPH + H+ (R00706, EC 1.2.1.18). Catalysed by malonate-semialdehyde dehydrogenase (acetylating) / methylmalonate-semialdehyde dehydrogenase: iolA.
* Oxaloacetate + Propanoyl-CoA <=> 2-Methylcitrate. 2-Methylcitrate + CoA <=> Propanoyl-CoA + Oxaloacetate + H2O (R00931, EC 2.3.3.5). Catalysed by 2-methylcitrate synthase: prpC (LHA_1615).
* 2-Methylcitrate => (Z)-But-2-ene-1,2,3-tricarboxylate. 2-Methylcitrate <=> (Z)-But-2-ene-1,2,3-tricarboxylate + H2O (R04424, EC 4.2.1.79). Catalysed by 2-methylcitrate dehydratase: prpD (LHA_1616).
* (2S,3R)-3-Hydroxybutane-1,2,3-tricarboxylate <=> Succinate. (2S,3R)-3-Hydroxybutane-1,2,3-tricarboxylate <=> Pyruvate + Succinate (R00409, EC 4.1.3.30). Catalysed by methylisocitrate lyase: prpB (LHA_1614).
* Propanoyl-CoA <=> Propionyladenylate. Propionyladenylate + CoA <=> AMP + Propanoyl-CoA (R00926, EC 6.2.1.1). Catalysed by acetyl-CoA synthetase: acsA (LHA_0283).
* Propionyladenylate <=> Propanoate. ATP + Propanoate <=> Diphosphate + Propionyladenylate (R01354, EC 6.2.1.1). Catalysed by acetyl-CoA synthetase: acsA.
* Propanoyl phosphate <=> Propanoyl-CoA. Propanoyl-CoA + Orthophosphate <=> Propanoyl phosphate + CoA (R00921, EC 2.3.1.8). Catalysed by phosphate acetyltransferase: LHA_2550; phosphate acetyltransferase: pta (LHA_1604).
* Thiamin diphosphate + 2-Oxobutanoate => 2-(alpha-Hydroxypropyl)thiamine diphosphate. 2-Oxobutanoate + Thiamin diphosphate <=> 2-(alpha-Hydroxypropyl)thiamine diphosphate + CO2 (R10996, EC 1.2.4.4). Catalysed by 2-oxoisovalerate dehydrogenase E1 component subunit alpha: pdhA (LHA_1576); 2-oxoisovalerate dehydrogenase E1 component subunit beta: pdhB (LHA_1575); 2-oxoisovalerate dehydrogenase E1 component: LHA_2872.
* 2-(alpha-Hydroxypropyl)thiamine diphosphate + Enzyme N6-(lipoyl)lysine <=> Enzyme N6-(S-propyldihydrolipoyl)lysine + Thiamin diphosphate (R10997, EC 1.2.4.4). Catalysed by 2-oxoisovalerate dehydrogenase E1 component subunit alpha: pdhA; 2-oxoisovalerate dehydrogenase E1 component subunit beta: pdhB; 2-oxoisovalerate dehydrogenase E1 component: LHA_2872.
* Enzyme N6-(S-propyldihydrolipoyl)lysine => Enzyme N6-(dihydrolipoyl)lysine + Propanoyl-CoA. Propanoyl-CoA + Enzyme N6-(dihydrolipoyl)lysine <=> CoA + Enzyme N6-(S-propyldihydrolipoyl)lysine (R10998, EC 2.3.1.168). Catalysed by 2-oxoisovalerate dehydrogenase E2 component (dihydrolipoyl transacylase): LHA_1574.
* Enzyme N6-(dihydrolipoyl)lysine => Enzyme N6-(lipoyl)lysine. Enzyme N6-(dihydrolipoyl)lysine + NAD+ <=> Enzyme N6-(lipoyl)lysine + NADH + H+ (R07618, EC 1.8.1.4). Catalysed by dihydrolipoyl dehydrogenase: lpdA (LHA_1895).
* Propanoate <=> Propanoyl phosphate. ATP + Propanoate <=> ADP + Propanoyl phosphate (R01353, EC 2.7.2.1). Catalysed by acetate kinase: ackA (LHA_1603), ackA (LHA_2549).
* beta-Alanine <=> 3-Oxopropanoate. beta-Alanine + 2-Oxoglutarate <=> 3-Oxopropanoate + L-Glutamate (R00908, EC 2.6.1.19). Catalysed by 4-aminobutyrate aminotransferase / (S)-3-amino-2-methylpropionate transaminase / 5-aminovalerate transaminase: gabT (LHA_0255).
* Acetyl-CoA => Malonyl-CoA. ATP + Acetyl-CoA + HCO3- <=> ADP + Orthophosphate + Malonyl-CoA (R00742, EC 6.4.1.2). Catalysed by acetyl-CoA carboxylase, biotin carboxylase subunit: accC (LHA_0568); acetyl-CoA carboxylase carboxyl transferase subunit alpha: accA (LHA_1212); acetyl-CoA carboxylase carboxyl transferase subunit beta: accD (LHA_1842); acetyl-CoA carboxylase biotin carboxyl carrier protein: accB (LHA_0569).
* (S)-Methylmalonate semialdehyde => Propanoyl-CoA. (S)-Methylmalonate semialdehyde + CoA + NAD+ <=> Propanoyl-CoA + CO2 + NADH + H+ (R00935, EC 1.2.1.27). Catalysed by malonate-semialdehyde dehydrogenase (acetylating) / methylmalonate-semialdehyde dehydrogenase: iolA.
* Succinate <=> Succinyl-CoA. ATP + Succinate + CoA <=> ADP + Orthophosphate + Succinyl-CoA (R00405, EC 6.2.1.5). Catalysed by succinyl-CoA synthetase alpha subunit: sucD (LHA_2937); succinyl-CoA synthetase beta subunit: sucC (LHA_2938).

## Modules complete in this genome
* Methylcitrate cycle (M00982)
